Organism: Balaenoptera physalus. Proteins placed by automatic annotation (unreviewed entries).

Member: molybdopterin synthase (EC 2.8.1.12). Genes: MOCS2 (E2I00_018713, A0A6A1QHV2)
  2 [molybdopterin-synthase sulfur-carrier protein]-C-terminal-Gly-aminoethanethioate + cyclic pyranopterin phosphate + H2O = molybdopterin + 2 [molybdopterin-synthase sulfur-carrier protein]-C-terminal Gly-Gly + 2 H(+) [RHEA:26333]
Member: GTP 3',8-cyclase (EC 4.1.99.22). Genes: E2I00_012629 (A0A643BWR6)
  GTP + AH2 + S-adenosyl-L-methionine = (8S)-3',8-cyclo-7,8-dihydroguanosine 5'-triphosphate + 5'-deoxyadenosine + L-methionine + A + H(+) [RHEA:49576]
Other members. Genes: MOCS2 (E2I00_010331, A0A6A1Q4U3)

Pathway: molybdopterin biosynthesis (cofactor biosynthesis) in Balaenoptera physalus.
